Pathway: Ubiquinone and other terpenoid-quinone biosynthesis - Malassezia globosa
KEGG pathway mgl00130
Organism: Malassezia globosa (Eukaryotes > Fungi > Basidiomycetes > Malasseziomycetes)
Derived from the reference map by orthology, which does not show that the pathway is active here.
Class: Metabolism > Metabolism of cofactors and vitamins

Ubiquinone (UQ), also called coenzyme Q, and plastoquinone (PQ) are electron carriers in oxidative phosphorylation and photosynthesis, respectively. The quinoid nucleus of ubiquinone is derived from the shikimate pathway; 4-hydroxybenzoate is directly formed from chorismate in bacteria, while it can be formed from either chorismate or tyrosine in yeast. The following biosynthesis of terpenoid moiety involves reactions of prenylation, decarboxylation, and three hydroxylations alternating with three methylations. The order of these reactions are somewhat different between bacteria and yeast. Phylloquinone (vitamin K1), menaquinone (vitamin K2), and tocopherol (vitamin E) are fat-soluble vitamins. Phylloquinone is a compound present in all photosynthetic plants serving as a cofactor for photosystem I-mediated electron transport. Menaquinone is an obligatory component of the electron-transfer pathway in bacteria.

Ubiquinone biosynthesis, eukaryotes, 4-hydroxybenzoate + polyprenyl-PP => ubiquinone (module M00128, partly present)
(1) 4-Hydroxybenzoate + all-trans-Polyprenyl diphosphate => 4-Hydroxy-3-polyprenylbenzoate. all-trans-Polyprenyl diphosphate + 4-Hydroxybenzoate <=> 4-Hydroxy-3-polyprenylbenzoate + Diphosphate (R05000, EC 2.5.1.39). Catalysed by 4-hydroxybenzoate polyprenyltransferase: MGL_3209.
(2) 4-Hydroxy-3-polyprenylbenzoate => 3,4-Dihydroxy-5-polyprenylbenzoate. 4-Hydroxy-3-polyprenylbenzoate + 2 Reduced [2Fe-2S] ferredoxin + Oxygen + 2 H+ <=> 3,4-Dihydroxy-5-polyprenylbenzoate + 2 Oxidized [2Fe-2S] ferredoxin + H2O (R08770, EC 1.14.15.45). Catalysed by 4-hydroxy-3-polyprenylbenzoate 5-hydroxylase / 2-methoxy-6-polyprenylphenol 4-hydroxylase: MGL_2841.
(3) 3,4-Dihydroxy-5-polyprenylbenzoate => 3-Methoxy-4-hydroxy-5-polyprenylbenzoate. 3,4-Dihydroxy-5-polyprenylbenzoate + S-Adenosyl-L-methionine <=> 3-Methoxy-4-hydroxy-5-polyprenylbenzoate + S-Adenosyl-L-homocysteine (R08771, EC 2.1.1.114). Catalysed by polyprenyldihydroxybenzoate methyltransferase / 3-demethylubiquinol 3-O-methyltransferase: MGL_3622.
(4) 3-Methoxy-4-hydroxy-5-polyprenylbenzoate => 2-Polyprenyl-6-methoxyphenol. Reaction R08772. No gene is listed for this step.
(5) 2-Polyprenyl-6-methoxyphenol => 2-Methoxy-6-all-trans-polyprenyl-1,4-benzoquinol. 2-Polyprenyl-6-methoxyphenol + 2 Reduced [2Fe-2S] ferredoxin + Oxygen + 2 H+ <=> 2-Methoxy-6-all-trans-polyprenyl-1,4-benzoquinol + 2 Oxidized [2Fe-2S] ferredoxin + H2O (R13426, EC 1.14.15.46). Catalysed by 4-hydroxy-3-polyprenylbenzoate 5-hydroxylase / 2-methoxy-6-polyprenylphenol 4-hydroxylase: MGL_2841.
(6) 2-Methoxy-6-all-trans-polyprenyl-1,4-benzoquinol => 5-Methoxy-2-methyl-3-(all-trans-polyprenyl)benzene-1,4-diol. S-Adenosyl-L-methionine + 2-Methoxy-6-all-trans-polyprenyl-1,4-benzoquinol <=> S-Adenosyl-L-homocysteine + 5-Methoxy-2-methyl-3-(all-trans-polyprenyl)benzene-1,4-diol (R09737, EC 2.1.1.201). Catalysed by 2-methoxy-6-polyprenyl-1,4-benzoquinol methylase: MGL_1784.
(7) 5-Methoxy-2-methyl-3-(all-trans-polyprenyl)benzene-1,4-diol <=> 2-Polyprenyl-3-methyl-6-methoxy-1,4-benzoquinone. Reaction R13456. No gene is listed for this step.
(8) 2-Polyprenyl-3-methyl-6-methoxy-1,4-benzoquinone => 2-Polyprenyl-3-methyl-5-hydroxy-6-methoxy-1,4-benzoquinone. 2-Polyprenyl-3-methyl-6-methoxy-1,4-benzoquinone + NADH + Oxygen <=> 2-Polyprenyl-3-methyl-5-hydroxy-6-methoxy-1,4-benzoquinone + NAD+ + H2O (R13408, EC 1.14.13.253). Catalysed by 3-demethoxyubiquinone 3-hydroxylase (NADH): MGL_0767.
(9) 2-Polyprenyl-3-methyl-5-hydroxy-6-methoxy-1,4-benzoquinone <=> Ubiquinone. 2-Polyprenyl-3-methyl-5-hydroxy-6-methoxy-1,4-benzoquinone + S-Adenosyl-L-methionine <=> Ubiquinone + S-Adenosyl-L-homocysteine (R08781, EC 2.1.1.64). Catalysed by polyprenyldihydroxybenzoate methyltransferase / 3-demethylubiquinol 3-O-methyltransferase: MGL_3622.

Further reactions
* 5-Methoxy-2-methyl-3-(all-trans-polyprenyl)benzene-1,4-diol => 3-Demethylubiquinol. 5-Methoxy-2-methyl-3-(all-trans-polyprenyl)benzene-1,4-diol + Reduced acceptor + Oxygen <=> 3-Demethylubiquinol + Acceptor + H2O (R12067, EC 1.14.99.60). Catalysed by 3-demethoxyubiquinol 3-hydroxylase: MGL_0767.
* Links 2-Polyprenyl-3-methyl-6-methoxy-1,4-benzoquinone and 2-Polyprenyl-3-methyl-5-hydroxy-6-methoxy-1,4-benzoquinone. 2-Polyprenyl-3-methyl-6-methoxy-1,4-benzoquinone + Reduced acceptor + Oxygen <=> 2-Polyprenyl-3-methyl-5-hydroxy-6-methoxy-1,4-benzoquinone + Acceptor + H2O (R08775, EC 1.14.13.-). Catalysed by 3-demethoxyubiquinol 3-hydroxylase: MGL_0767.
* 4-Coumarate => p-Coumaroyl-CoA. ATP + 4-Coumarate + CoA <=> AMP + Diphosphate + p-Coumaroyl-CoA (R01616, EC 6.2.1.12). Catalysed by 4-coumarate--CoA ligase: MGL_0744, MGL_2075.
* 2-Hexaprenyl-3-methyl-5-hydroxy-6-methoxy-1,4-benzoquinone => Ubiquinone. 2-Hexaprenyl-3-methyl-5-hydroxy-6-methoxy-1,4-benzoquinone + S-Adenosyl-L-methionine <=> Ubiquinone-6 + S-Adenosyl-L-homocysteine (R02175, EC 2.1.1.64). Catalysed by polyprenyldihydroxybenzoate methyltransferase / 3-demethylubiquinol 3-O-methyltransferase: MGL_3622.
* S-Adenosyl-L-methionine + 3-Demethylubiquinone-9 <=> S-Adenosyl-L-homocysteine + Ubiquinone-9 (R07235, EC 2.1.1.64). Catalysed by polyprenyldihydroxybenzoate methyltransferase / 3-demethylubiquinol 3-O-methyltransferase: MGL_3622.
* 2-Polyprenyl-6-methoxyphenol + Oxygen <=> 2-Polyprenyl-6-methoxy-1,4-benzoquinone + H2O (R08773, EC 1.14.13.-). Catalysed by 4-hydroxy-3-polyprenylbenzoate 5-hydroxylase / 2-methoxy-6-polyprenylphenol 4-hydroxylase: MGL_2841.
* 2-Polyprenyl-6-methoxy-1,4-benzoquinone + S-Adenosyl-L-methionine <=> 2-Polyprenyl-3-methyl-6-methoxy-1,4-benzoquinone + S-Adenosyl-L-homocysteine (R08774). Catalysed by 2-methoxy-6-polyprenyl-1,4-benzoquinol methylase: MGL_1784.

Compounds on the reference map, across all species
L-Tyrosine; 4-Hydroxybenzoate; p-Coumaroyl-CoA; Chorismate; Geranyl diphosphate; Geranylgeranyl diphosphate; Ubiquinol; trans-Cinnamate; Homogentisate; 4-Coumarate; Menaquinone; Isochorismate; 3-(4-Hydroxyphenyl)pyruvate; Phylloquinone; alpha-Tocopherol; gamma-Tocopherol; 2-Succinylbenzoate; 4-Hydroxybenzoyl-CoA; 2-Succinylbenzoyl-CoA; Phylloquinol; 1,4-Dihydroxy-2-naphthoate; (R)-3-(4-Hydroxyphenyl)lactate; 4-(beta-D-Glucosyloxy)benzoate; all-trans-Nonaprenyl diphosphate; Phytyl diphosphate; 2-Polyprenylphenol; (1R,6R)-6-Hydroxy-2-succinylcyclohexa-2,4-diene-1-carboxylate; Menaquinol; all-trans-Polyprenyl diphosphate; 4-Hydroxy-3-polyprenylbenzoate; Vitamin K1 epoxide; Spirodilactone; Geranylhydroquinone; 2-Phytyl-1,4-naphthoquinone; delta-Tocopherol; beta-Tocopherol; alpha-Tocotrienol; beta-Tocotrienol; gamma-Tocotrienol; delta-Tocotrienol; 1,4-Dihydroxy-2-naphthoyl-CoA; 2-Methyl-6-phytylquinol; 2,3-Dimethyl-5-phytylquinol; 2-Succinyl-5-enolpyruvyl-6-hydroxy-3-cyclohexene-1-carboxylate; Plastoquinol-9; Futalosine; Dehypoxanthine futalosine; Cyclic dehypoxanthine futalosine; 1,4-Dihydroxy-6-naphthoate; Shikonin; 2-Polyprenyl-6-hydroxyphenol; 2-Polyprenyl-6-methoxyphenol; 3,4-Dihydroxy-5-polyprenylbenzoate; 3-Methoxy-4-hydroxy-5-polyprenylbenzoate; 2-Methyl-6-solanyl-1,4-benzoquinol; Geranyl-hydroxybenzoate; 3''-Hydroxy-geranylhydroquinone; Deoxyshikonin; Dihydroechinofuran; Dihydroshikonofuran; Demethylmenaquinol; 2-Methoxy-6-all-trans-polyprenyl-1,4-benzoquinol; 5-Methoxy-2-methyl-3-(all-trans-polyprenyl)benzene-1,4-diol; 2,3-Epoxymenaquinone; 6-Geranylgeranyl-2-methylbenzene-1,4-diol; 6-Geranylgeranyl-2,3-dimethylbenzene-1,4-diol; 3-[(1-Carboxyvinyl)oxy]benzoate; 6-Amino-6-deoxyfutalosine; Demethylphylloquinol; 3-Demethylubiquinol; 2-Carboxy-1,4-naphthoquinone

Related pathways
* Oxidative phosphorylation; Phenylalanine, tyrosine and tryptophan biosynthesis; Terpenoid backbone biosynthesis
